EMBL GEMs Corynebacterium epidermidicanis DSM 45586: Aromatic Compounds Degradation, B Ketoadipate pathway
Organism: Corynebacterium epidermidicanis DSM 45586
5 reactions and 1 gene.
The model file names no subsystems; reactions are grouped by the subsystem or pathway that their identifiers have in BiGG, VMH, KEGG or MetaCyc, so a group may be only a fragment of its pathway.

1. Protocatechuate 3 4 dioxygenase, EC 1.13.11.3
   O2 + 3,4-Dihydroxybenzoate → 2 H+ + Cis,cis-Butadiene-1,2,4-tricarboxylate  (cytosol)

2. MUCCY kt, EC 5.5.1.2
   H+ + Cis,cis-Butadiene-1,2,4-tricarboxylate → 4-Carboxymuconolactone  (cytosol)

3. 4CMLCL kt, EC 4.1.1.44
   H+ + 4-Carboxymuconolactone → CO2 + 5-Oxo-4,5-dihydrofuran-2-acetate  (cytosol)

4. 3-oxoadipate enol-lactone hydrolase, EC 3.1.1.24
   H2O + 5-Oxo-4,5-dihydrofuran-2-acetate → H+ + 3-Oxoadipate  (cytosol)
   Genes: WP_047240762.1

5. 3-oxoadipate CoA-transferase, EC 2.8.3.6
   Succinyl-CoA + 3-Oxoadipate → 3-Oxoadipyl-CoA + Succinate  (cytosol)